# Amino acid metabolism > biosynthesis > aspartate family > aspartate-derived amino acids > methionine > S-methylmethionine cycle > homocysteine S-methyltransferase

Organism: Zostera marina
Source: MapMan bin assignment (PLAZA 5.0)

Genes assigned to this bin (2):
- Zosma07g00690
- Zosma02g16710

Identifier: 4.1.2.2.6.3.1
Parent bin: Amino acid metabolism > biosynthesis > aspartate family > aspartate-derived amino acids > methionine > S-methylmethionine cycle
